GMP biosynthesis in Suicoccus acidiformans

Class: Purine metabolism. Proteins placed by automatic annotation (unreviewed entries).

Sub-pathway: GMP from XMP (L-Gln route)
Step 1 of 1: GMP synthase (glutamine-hydrolyzing) (EC 6.3.5.2). Genes: guaA (CL176_10705, A0A347WMW6)
  XMP + L-glutamine + ATP + H2O = GMP + L-glutamate + AMP + diphosphate + 2 H(+) [RHEA:11680]
